ajugose biosynthesis II (galactinol-independent)

Organism: Nelumbo nucifera
Source: SacredlotusCyc enzyme list, placed on PMN pathways by enzyme name (computationally predicted pathway/genome database)

Identifier: PWY-5343
Synonyms: verbascose biosynthesis II (galactinol-independent); ajugose biosynthesis II (via galactan:galactan galactosyltransferase)
Pathway class: Oligosaccharide Biosynthesis
Evidence in the reference record: computational

Summary (from the reference record of this pathway):
General Information: verbascose and ajugose are two members of the so-called 'raffinose series' of sucrosyl oligosaccharides (also known as raffinose family oligosaccharides, RFOs). Sucrosyl oligosaccharides represent a large portion of primary oligosaccharides in plants (defined as oligosaccharides synthesized by the action of a glycosyl transferase that mediates the transfer of a glycopyranosyl residue to either the glucopyranosyl or fructofuranosyl moiety of sucrose. They are differentiated from secondary oligosaccharides which are generated by the hydrolysis of higher oligosaccharides, polysaccharides or heterosides. For review, see ). Members of the raffinose series occur at least in traces in each plant family; it is one of the most widespread sucrosyl oligosaccharide series in flowering plants and might even be ubiquitous (see for review). This series comprises raffinose, stachyose, verbascose,ajugose (see also ajugose biosynthesis I (galactinol-dependent)) as well as several other compounds with a higher degree of polymerization (DP; the highest is a nonasaccharide; none of these higher-DP oligosaccharides in the series have not yet been named). The sugars of this series consist of α1,6-linked chains of D-galactose attached to the 6-glucosyl position of sucrose. They are synthesized in leaves, roots and tubers. Raffinose and stachyose are the two most commonly found oligosaccharides of this series (see stachyose biosynthesis). However, higher RFOs with DP are also found in certain species such as the frost-hardy Ajuga reptans, in which both short-chain and long-chain RFOs are present and have been speculated to act as antifreeze or antisalt agents [PMID 12232288, 12228647, 12223871, 10758476]. The biosynthesis of higher-DP RFOs appears to occurs via two routes: one is dependent on galactinol, and requires enzymes similar to that of the stachyose biosynthesis pathway, the other does not appear to require galactinol (this pathway). This latter route has been discovered recently [PMID 12232288, 12060258]. Enzymes of the pathway: A single enzyme has been described that can catalyze all the polymerization steps of this pathway. This enzyme, galactan:galactan galactosyltransferase, catalyzes the chain elongation of RFOs by transferring a terminal α-galactosyl residue from one RFO molecule to another instead of using galactinol as galactosyl donor [PMID 12060258, 15034167].

Steps:
1. 2 raffinose => stachyose + sucrose (EC 2.4.1; RXN-8287)
   enzyme: alpha-galactosidase, encoded by LOC104610144, LOC104610165, LOC104593056, LOC104593786, LOC104594512, LOC104591526, LOC104588902, LOC104588911, LOC104610143, LOC104591274
2. 2 stachyose => verbascose + raffinose (EC 2.4.1; RXN-8286)
   enzyme: alpha-galactosidase, encoded by LOC104610144, LOC104610165, LOC104593056, LOC104593786, LOC104594512, LOC104591526, LOC104588902, LOC104588911, LOC104610143, LOC104591274
3. 2 verbascose => ajugose + stachyose (EC 2.4.1; RXN-8285)
   enzyme: alpha-galactosidase, encoded by LOC104610144, LOC104610165, LOC104593056, LOC104593786, LOC104594512, LOC104591526, LOC104588902, LOC104588911, LOC104610143, LOC104591274

Genes (10): LOC104610144, LOC104610165, LOC104593056, LOC104593786, LOC104594512, LOC104591526, LOC104588902, LOC104588911, LOC104610143, LOC104591274
